AMP biosynthesis via de novo pathway in Helicocarpus griseus UAMH5409

Class: Purine metabolism. Proteins placed by automatic annotation (unreviewed entries).

Sub-pathway: AMP from IMP
Step 1 of 2: adenylosuccinate synthase (EC 6.3.4.4). Genes: AJ79_05718 (A0A2B7XJT9)
  IMP + L-aspartate + GTP = N(6)-(1,2-dicarboxyethyl)-AMP + GDP + phosphate + 2 H(+) [RHEA:15753]
Step 2 of 2: adenylosuccinate lyase (EC 4.3.2.2). Genes: AJ79_06218 (A0A2B7XG03)
  (2S)-2-[5-amino-1-(5-phospho-beta-D-ribosyl)imidazole-4-carboxamido]succinate = 5-amino-1-(5-phospho-beta-D-ribosyl)imidazole-4-carboxamide + fumarate [RHEA:23920]
  N(6)-(1,2-dicarboxyethyl)-AMP = fumarate + AMP [RHEA:16853]
